Reactions with no subsystem in Mycetocola reblochoni REB411
Subsystem of EMBL GEMs Mycetocola reblochoni REB411, a genome-scale metabolic model of Mycetocola reblochoni REB411. It holds 17 reactions and 10 genes.

1. NAD(P)H-flavin oxidoreductase, EC 1.5.1.39
   Reduced FMN + NADP+ -> FMN + H+ + NADPH  (cytosol)
   Genes: WP_087137057.1 or WP_087138570.1

2. Carboxylic acid dissociation
   H+ + Bicarbonate <-> Carbonic acid  (cytosol)

3. Acetohydroxy acid isomeroreductase, EC 1.1.1.86
   (S)-2-Acetolactate + H+ + NADPH -> (R)-2,3-Dihydroxy-3-methylbutanoate + NADP+  (cytosol)
   Genes: WP_087136843.1

4. 3-ketoacyl-CoA thiolase, EC 2.3.1.9
   3-Oxohexanoyl-CoA + CoA -> Acetyl-CoA + Butanoyl-CoA  (cytosol)
   Genes: WP_087138349.1

5. Hydroxymethylglutaryl CoA synthase (ir), EC 2.3.3.10
   Acetoacetyl-CoA + Acetyl-CoA + H2O -> CoA + H+ + Hydroxymethylglutaryl CoA  (cytosol)
   Genes: WP_087136001.1

6. Hydroxymethylglutaryl CoA reductase (ir), EC 1.1.1.34
   2 H+ + 2 NADPH + Hydroxymethylglutaryl CoA -> CoA + 2 NADP+ + R Mevalonate  (cytosol)
   Genes: WP_087136000.1

7. 3-ketoacyl-CoA thiolase, EC 2.3.1.9
   3-Oxooctanoyl-CoA + CoA -> Acetyl-CoA + Hexanoyl-CoA (n-C6:0CoA)  (cytosol)
   Genes: WP_087138349.1

8. 3-ketoacyl-CoA thiolase, EC 2.3.1.9
   3-Oxodecanoyl-CoA + CoA -> Acetyl-CoA + Octanoyl-CoA (n-C8:0CoA)  (cytosol)
   Genes: WP_087138349.1

9. 3-ketoacyl-CoA thiolase, EC 2.3.1.9
   3-Oxododecanoyl-CoA + CoA -> Acetyl-CoA + Decanoyl-CoA (n-C10:0CoA)  (cytosol)
   Genes: WP_087138349.1

10. 3-ketoacyl-CoA thiolase, EC 2.3.1.9
   3-Oxotetradecanoyl-CoA + CoA -> Acetyl-CoA + Dodecanoyl-CoA (n-C12:0CoA)  (cytosol)
   Genes: WP_087138349.1

11. 3-ketoacyl-CoA thiolase, EC 2.3.1.9
   3-Oxohexadecanoyl-CoA + CoA -> Acetyl-CoA + Tetradecanoyl-CoA (n-C14:0CoA)  (cytosol)
   Genes: WP_087138349.1

12. Nicotinate phosphoribosyltransferase
   Nicotinate D-ribonucleotide + Diphosphate <-> H+ + Nicotinate + 5-Phospho-alpha-D-ribose 1-diphosphate  (cytosol)
   Genes: WP_087136808.1

13. Phosphoglycerate kinase
   3-Phospho-D-glyceroyl phosphate + ADP <-> 3-Phospho-D-glycerate + ATP  (cytosol)
   Genes: WP_087136661.1

14. Phosphoglycerate mutase, EC 5.4.2.12
   3-Phospho-D-glycerate <-> D-Glycerate 2-phosphate  (cytosol)
   Genes: WP_087136693.1

15. PPGKr, EC 3.1.3.9
   D-Glucose 6-phosphate + H2O -> D-Glucose + Phosphate  (cytosol)
   Genes: WP_087138316.1

16. SCYSSL
   2 Reduced glutathione + S-Sulfo-L-cysteine <-> L-Cysteine + Oxidized glutathione + H+ + Sulfite  (cytosol)

17. Biomass reaction
   0.000215957 10-Formyltetrahydrofolate + 0.497466 L-Alanine + 0.000215957 S-Adenosyl-L-methionine + 0.286451 L-Arginine + 0.233442 L-Asparagine + 0.233442 L-Aspartate + 52.4155 ATP + 0.00504062 Calcium + 0.00504062 Chloride + 0.000557809 CoA + 9.68419e-05 Co2+ + 0.129292 CTP + 0.000686609 Cu2+ + 0.0886878 L-Cysteine + 0.0253397 DATP + 0.0261638 DCTP + 0.0261638 DGTP + 0.0253397 DTTP + 0.000215957 FAD + 0.00650293 Fe2+ + 0.00756142 Fe3+ + 0.254849 L-Glutamine + 0.254849 L-Glutamate + 0.59329 Glycine + 0.208303 GTP + 47.0666 H2O + 0.0917461 L-Histidine + 0.281354 L-Isoleucine + 0.189029 Potassium + 0.436303 L-Leucine + 0.332324 L-Lysine + 0.148832 L-Methionine + 0.00840103 Magnesium + 0.000215957 5,10-Methylenetetrahydrofolate + 0.000669178 Mn2+ + 9.68419e-05 Menaquinol 8 + 0.00177318 NAD+ + 0.000432883 NADP+ + 0.179414 L-Phenylalanine + 0.214074 L-Proline + 0.000215957 Pyridoxal 5'-phosphate + 0.000215957 Riboflavin + 0.208977 L-Serine + 0.004201 Sulfate + 0.000215957 5,6,7,8-Tetrahydrofolate + 0.000215957 Thiamine diphosphate + 0.245675 L-Threonine + 0.0550478 L-Tryptophan + 0.133541 L-Tyrosine + 0.0968419 Undecaprenyl-diphospho-N-acetylmuramoyl-(N-acetylglucosamine)-L-ala-D-glu-meso-2,6-diaminopimeloyl-D-ala-D-ala + 0.139553 UTP + 0.409798 L-Valine + 0.000330231 Zinc -> 52.2462 ADP + 52.2462 H+ + 52.242 Phosphate + 0.749462 Diphosphate  (cytosol)

Genes: WP_087137057.1, WP_087138570.1, WP_087136000.1, WP_087136001.1, WP_087136843.1, WP_087138349.1, WP_087136808.1, WP_087136661.1, WP_087136693.1, WP_087138316.1